UDP-alpha-D-xylose biosynthesis in Thioalkalivibrio paradoxus ARh 1

Class: Nucleotide-sugar biosynthesis. Proteins placed by automatic annotation (unreviewed entries).

Other members. Genes: THITH_00170 (W0DI61)
